AGORA2 Hafnia alvei HUMV 5920: Inositol phosphate metabolism
Organism: Hafnia alvei HUMV 5920
3 reactions and 1 gene.
Reactions are grouped by the subsystem they have in other AGORA2 strains.

reaction | equation | compartment | EC | gene rule | PMID
MI1PP: Myo-Inositol 1-Phosphatase | H2O + 1D-myo-inositol 1-phosphate(2-) → myo-inositol + phosphate | cytoplasm | 3.1.3.25 | Hafnia_alvei_HUMV_5920__.RAST.CDS.569 | -
MI3PP: Myo-Inositol 3-Phosphatase | H2O + 1D-myo-inositol 3-phosphate(2-) → myo-inositol + phosphate | cytoplasm | 3.1.3.25 | Hafnia_alvei_HUMV_5920__.RAST.CDS.569 | -
MI4PP: Myo-Inositol 4-Phosphatase | H2O + 1D-myo-inositol 4-phosphate(2-) → myo-inositol + phosphate | cytoplasm | 3.1.3.25 | Hafnia_alvei_HUMV_5920__.RAST.CDS.569 | -